RNA polymerase in Clostridium ultunense Esp

Genome GCF_900120235.1 (Tissierellia); 7 of 16 orthologous groups present.

- RpoA, DNA-directed RNA polymerase, alpha subunit/40 kD subunit (COG0202): CUESP1_RS00235 (WP_109840392.1, 315 aa)
- RpoB, DNA-directed RNA polymerase, beta subunit/140 kD subunit (COG0085): CUESP1_RS00050 (WP_025640185.1, 1219 aa)
- RpoD, DNA-directed RNA polymerase, sigma subunit (sigma70/sigma32) (COG0568): CUESP1_RS00665 (WP_005586990.1, 276 aa), CUESP1_RS05785 (WP_005584558.1, 184 aa), CUESP1_RS09520 (WP_005587656.1, 374 aa), CUESP1_RS13090 (WP_005582880.1, 360 aa)
- RpoE, DNA-directed RNA polymerase specialized sigma subunit, sigma24 family (COG1595): CUESP1_RS06500 (WP_005582795.1, 188 aa), CUESP1_RS06520 (WP_005582791.1, 161 aa), CUESP1_RS13210 (WP_005586369.1, 189 aa), CUESP1_RS15285 (WP_005584066.1, 215 aa)
- RpoN, DNA-directed RNA polymerase specialized sigma subunit, sigma54 homolog (COG1508): CUESP1_RS02245 (WP_005585175.1, 459 aa)
- RpoZ, DNA-directed RNA polymerase, subunit K/omega (COG1758): CUESP1_RS07345 (WP_005586152.1, 69 aa)
- FliA, DNA-directed RNA polymerase specialized sigma subunit (COG1191): CUESP1_RS07800 (WP_005582684.1, 248 aa)
Not found in this genome: RpoC (COG0086), RpoE (COG3343), RpoEps (COG5503), RpoF (COG1460), RPB5 (COG2012), RPB7 (COG1095), RPB9 (COG1594), RPB11 (COG1761), RPC10 (COG1996)
